Mycolic acid biosynthesis - Carnobacterium maltaromaticum
KEGG pathway cml00074
Organism: Carnobacterium maltaromaticum (Prokaryotes > Bacteria > Bacilli > Carnobacterium)
Projected from a reference pathway through KEGG orthologs, so not all of it need apply to this organism.
Class: Metabolism > Lipid metabolism

Mycolic acids are alpha-alkyl, beta-hydroxy long-chain fatty acids, which are essential components of the cell walls of mycobacteria and related bacteria such as Nocardia and Rhodococcus. The structures of mycolic acids are composed of a meromycolic chain and an alpha-branch. Functional groups and carbon chain lengths vary depending on the genus, species and strain levels of bacteria. Corynebacteria also synthesize mycolic acids, called corynomycolic acids, which are shorter and less modified than mycobacterial mycolic acids. In mycobacteria, the biosynthetic pathway starts with de novo synthesis and elongation of fatty acids by FAS I and FAS II, respectively. FAS II products undergo further elongation, desaturation and modification to produce meromycolic acids, while carboxylation of very-long-chain acyl-CoA further elongated by FAS I yields carboxyacyl-CoA (alpha-branch). Mycolic beta-ketoester formed by condensation of the activated meromycolic chain and the carboxylated acyl chain, upon reduction, leads to the mature mycolate, TMM (trehalose monomycolate). Mycolyltransferase (Ag85) then catalyzes the transfer of a mycolate from TMM to the cell wall arabinogalactan and to other TMMs to form mAGP and TDM (trehalose dimycolate), respectively.

Reactions:
- Malonyl-CoA + Acyl-carrier protein => Malonyl-[acyl-carrier protein]. Malonyl-CoA + Acyl-carrier protein <=> CoA + Malonyl-[acyl-carrier protein] (R01626, EC 2.3.1.39). Catalysed by [acyl-carrier-protein] S-malonyltransferase: fabD (BN424_2022).
- Apo-[acyl-carrier protein] => Acyl-carrier protein. CoA + Apo-[acyl-carrier protein] <=> Adenosine 3',5'-bisphosphate + Acyl-carrier protein (R01625, EC 2.7.8.7). Catalysed by holo-[acyl-carrier protein] synthase: acpS (BN424_590).

Other genes on the map:
- acpP (BN424_1472): acyl carrier protein [K02078]
- acpA (BN424_2024): acyl carrier protein [K02078]
